Organism: Cucumis sativus L.
Source: MapMan bin assignment (PLAZA 5.0)

Arginine methyltransferase (1):
CsaV3_3G046890

MapMan bin: RNA processing > pre-mRNA splicing > spliceosome-associated non-snRNP MOS4-associated complex (MAC) > recruitment to spliceosome
Identifier: 16.2.5.3
Parent bin: RNA processing > pre-mRNA splicing > spliceosome-associated non-snRNP MOS4-associated complex (MAC)
Child terms with annotated genes: RNA processing > pre-mRNA splicing > spliceosome-associated non-snRNP MOS4-associated complex (MAC) > recruitment to spliceosome > arginine methyltransferase (PRMT5/CAU1) (1)
